superpathway of glyoxylate cycle and fatty acid degradation in Chlorella ohadii
Subsystem of Chlorella Ohadii GEM (fayazsoleymani/c_ohadii_GEM), a genome-scale metabolic model of Chlorella ohadii. It holds 3 reactions and 6 genes.
The model file names no subsystems; reactions are grouped by the subsystem or pathway that their identifiers have in BiGG, VMH, KEGG or MetaCyc, so a group may be only a fragment of its pathway.

1. succinate dehydrogenase (quinone), EC 1.3.5.1
   succinate + ETR-Quinones => fumarate + ETR-Quinols  (mitochondrion)
   Genes: KAI7835908.1

2. fumarase;fumarase B;fumarate hydratase;fumarase C;fumarase A, EC 4.2.1.2
   H2O + fumarate => (S)-malate  (mitochondrion)
   Genes: KAI7836418.1

3. malate dehydrogenase;malate dehydrogenase (NAD-linked);malate dehydrogenase (NAD)_cytoplasm, EC 1.1.1.37
   (S)-malate [cytoplasm] + NAD+ [cytoplasm] => pmet_MALATE-DEH-RXN [0]
   Genes: KAI7836927.1 or (KAI7836254.1 and KAI7845353.1) or KAI7845195.1

Genes: KAI7835908.1, KAI7836927.1, KAI7836254.1, KAI7845353.1, KAI7845195.1, KAI7836418.1